FAD biosynthesis in Stagnimonas aquatica

Class: Cofactor biosynthesis. Proteins placed by automatic annotation (unreviewed entries).

Sub-pathway: FAD from FMN
Step 1 of 1: FAD synthase (EC 2.7.7.2); riboflavin kinase (EC 2.7.1.26). Genes: ED208_09905 (A0A3N0V9I3)
  FMN + ATP + H(+) = FAD + diphosphate [RHEA:17237]
  riboflavin + ATP = FMN + ADP + H(+) [RHEA:14357]
